Organism: Arachis ipaensis
Source: PlantRegMap
Method: promoter motif matches that lie in conserved elements or pass the FunTFBS conservation filter

Targets with a functional binding site (FunTFBS) (5):
Araip.57L8E, Araip.FQ1N0, Araip.PP40A, Araip.T2W2U, Araip.YC2CD

Targets with a motif in a conserved element (81):
Araip.09KRR, Araip.135BH, Araip.2SJ3D, Araip.3H844, Araip.3V6WV, Araip.5D53K, Araip.5K5XF, Araip.63SUV, Araip.67QDW, Araip.6IK4X, Araip.6P41M, Araip.7B0U4, Araip.7YX18, Araip.884YM, Araip.929YK, Araip.AAR28, Araip.ANR9F, Araip.B1ZN3, Araip.B5GI2, Araip.B64IR, Araip.B6U37, Araip.BE2ME, Araip.BR64V, Araip.BS6AR, Araip.CL31Z,
Araip.CQ7YT, Araip.DDZ32, Araip.E3NGY, Araip.EDI4B, Araip.FH8XF, Araip.FN71S, Araip.FPQ85, Araip.G3NEL, Araip.GM19P, Araip.H56DJ, Araip.H72UA, Araip.I6LH9, Araip.IET6L, Araip.JG02H, Araip.JJU0M, Araip.K2XQ7, Araip.K97LY, Araip.KU4XK, Araip.L38X1, Araip.L3Y9N, Araip.L4X0W, Araip.LG2HZ, Araip.LSW71, Araip.LZ0B0, Araip.ND6Q8,
Araip.Q0183, Araip.Q66I5, Araip.QC0B7, Araip.QD22A, Araip.QL1C5, Araip.QTW7J, Araip.R7UPP, Araip.S8TZ0, Araip.SGX5L, Araip.SHT3U, Araip.T5RE9, Araip.T8U1E, Araip.TG9X9, Araip.TM0T5, Araip.TXT1L, Araip.UI7LD, Araip.VN7T4, Araip.W78MR, Araip.WCD75, Araip.X0LGK, Araip.X1Q90, Araip.X4NGL, Araip.X69LT, Araip.XIC7H, Araip.XL7LQ,
Araip.Y0FEW, Araip.Y7XSD, Araip.Y8GBE, Araip.Y9YMZ, Araip.YMK23, Araip.ZG2VU

Regulon: Araip.4KW8X targets
